Arginine biosynthesis - Candidatus Methylomirabilis oxygeniifera
KEGG pathway mox00220
Organism: Candidatus Methylomirabilis oxygeniifera (Prokaryotes > Bacteria > Bacteria incertae sedis > Methylomirabilis)
Projected from a reference pathway through KEGG orthologs, so not all of it need apply to this organism.
Class: Metabolism > Amino acid metabolism

Ornithine-ammonia cycle (module M00978, complete in this genome):
1. Ammonia => L-Glutamine. ATP + L-Glutamate + Ammonia <=> ADP + Orthophosphate + L-Glutamine (R00253, EC 6.3.1.2). Catalysed by glutamine synthetase: glnA (DAMO_1055).
2. L-Glutamine => Carbamoyl phosphate. 2 ATP + L-Glutamine + HCO3- + H2O <=> 2 ADP + Orthophosphate + L-Glutamate + Carbamoyl phosphate (R00575, EC 6.3.5.5). Catalysed by carbamoyl-phosphate synthase large subunit: carB (DAMO_2142); carbamoyl-phosphate synthase small subunit: carA (DAMO_2140).
3. Carbamoyl phosphate => L-Citrulline. Carbamoyl phosphate + L-Ornithine <=> Orthophosphate + L-Citrulline (R01398, EC 2.1.3.3). Catalysed by ornithine carbamoyltransferase: argF (DAMO_0075).
4. L-Citrulline => N-(L-Arginino)succinate. ATP + L-Citrulline + L-Aspartate <=> AMP + Diphosphate + N-(L-Arginino)succinate (R01954, EC 6.3.4.5). Catalysed by argininosuccinate synthase: argG (DAMO_0085).
5. N-(L-Arginino)succinate => L-Arginine. N-(L-Arginino)succinate <=> Fumarate + L-Arginine (R01086, EC 4.3.2.1). Catalysed by argininosuccinate lyase: argH (DAMO_0086).
6. L-Arginine => CO2 + Ammonia. L-Arginine + 2 H2O <=> L-Ornithine + CO2 + 2 Ammonia (R13308, EC 3.5.3.27). Catalysed by arginine dihydrolase: DAMO_0153.

Ornithine biosynthesis, glutamate => ornithine (module M00028, complete in this genome):
1. L-Glutamate => N-Acetyl-L-glutamate. Acetyl-CoA + L-Glutamate <=> CoA + N-Acetyl-L-glutamate (R00259, EC 2.3.1.1). Catalysed by amino-acid N-acetyltransferase: DAMO_1515; glutamate N-acetyltransferase / amino-acid N-acetyltransferase: argJ (DAMO_0669).
2. N-Acetyl-L-glutamate => N-Acetyl-L-glutamate 5-phosphate. ATP + N-Acetyl-L-glutamate <=> ADP + N-Acetyl-L-glutamate 5-phosphate (R02649, EC 2.7.2.8). Catalysed by acetylglutamate kinase: argB (DAMO_0073).
3. N-Acetyl-L-glutamate 5-phosphate => N-Acetyl-L-glutamate 5-semialdehyde. N-Acetyl-L-glutamate 5-semialdehyde + Orthophosphate + NADP+ <=> N-Acetyl-L-glutamate 5-phosphate + NADPH + H+ (R03443, EC 1.2.1.38). Catalysed by N-acetyl-gamma-glutamyl-phosphate reductase: argC (DAMO_0668).
4. N-Acetyl-L-glutamate 5-semialdehyde => N-Acetylornithine. N-Acetylornithine + 2-Oxoglutarate <=> N-Acetyl-L-glutamate 5-semialdehyde + L-Glutamate (R02283, EC 2.6.1.11). Catalysed by acetylornithine/N-succinyldiaminopimelate aminotransferase: argD (DAMO_0074), argM (DAMO_0154).
5. N-Acetylornithine <=> L-Ornithine. N-Acetylornithine + L-Glutamate <=> L-Ornithine + N-Acetyl-L-glutamate (R02282, EC 2.3.1.35). Catalysed by glutamate N-acetyltransferase / amino-acid N-acetyltransferase: argJ.

Further reactions:
L-Glutamate <=> Ammonia. L-Glutamate + NAD+ + H2O <=> 2-Oxoglutarate + Ammonia + NADH + H+ (R00243, EC 1.4.1.3). Catalysed by glutamate dehydrogenase (NAD(P)+): gdh (DAMO_2187).
L-Glutamate <=> Ammonia. L-Glutamate + NADP+ + H2O <=> 2-Oxoglutarate + Ammonia + NADPH + H+ (R00248, EC 1.4.1.3). Catalysed by glutamate dehydrogenase (NAD(P)+): gdh.
L-Glutamine => Ammonia. L-Glutamine + H2O <=> L-Glutamate + Ammonia (R00256, EC 3.5.1.2, 6.3.5.5). Catalysed by carbamoyl-phosphate synthase large subunit: carB; carbamoyl-phosphate synthase small subunit: carA; phosphoribosylformylglycinamidine synthase subunit PurQ / glutaminase: purQ (DAMO_0585).
2-Oxoglutarate => L-Glutamate. L-Aspartate + 2-Oxoglutarate <=> Oxaloacetate + L-Glutamate (R00355, EC 2.6.1.1). Catalysed by aspartate aminotransferase: aatA (DAMO_1388).

Compounds on the reference map, across all species:
CO2; Ammonia; L-Glutamate; 2-Oxoglutarate; L-Aspartate; L-Arginine; L-Glutamine; L-Ornithine; Urea; Fumarate; Carbamoyl phosphate; L-Citrulline; N-Acetylornithine; N-Acetyl-L-glutamate; Urea-1-carboxylate; N-Acetyl-L-glutamate 5-semialdehyde; N-(L-Arginino)succinate; N-Acetyl-L-glutamate 5-phosphate; N-Acetyl-L-citrulline; LysW-L-glutamate; LysW-L-glutamyl 5-phosphate; LysW-L-glutamate 5-semialdehyde; LysW-L-ornithine

Modules complete in this genome:
Ornithine biosynthesis, glutamate => ornithine (M00028)
Arginine biosynthesis, ornithine => arginine (M00844)
Ornithine-ammonia cycle (M00978)

Related pathways:
Citrate cycle (TCA cycle); Pyrimidine metabolism; Alanine, aspartate and glutamate metabolism; Arginine and proline metabolism; D-Amino acid metabolism; Nitrogen metabolism
